Organism: Sulfitobacter marinus. Proteins placed by automatic annotation (unreviewed entries).

Sub-pathway: S-adenosyl-L-methionine from L-methionine
Step 1 of 1: methionine adenosyltransferase (EC 2.5.1.6). Genes: metK (SAMN04488040_1401, A0A1I6RQE9)
  L-methionine + ATP + H2O = S-adenosyl-L-methionine + phosphate + diphosphate [RHEA:21080]

Pathway: S-adenosyl-L-methionine biosynthesis (amino-acid biosynthesis) in Sulfitobacter marinus.
